Organism: Variibacter gotjawalensis. Proteins placed by automatic annotation (unreviewed entries).

Sub-pathway: sulfite from sulfate
Step 1 of 3: sulfate adenylyltransferase (EC 2.7.7.4). Genes: cysD (GJW-30_1_00826, A0A0S3PR83)
  sulfate + ATP + H(+) = adenosine 5'-phosphosulfate + diphosphate [RHEA:18133]

Sub-pathway: hydrogen sulfide from sulfite (NADPH route)
Step 1 of 1: assimilatory sulfite reductase (NADPH) (EC 1.8.1.2). Genes: cysI (GJW-30_1_00823, A0A0S3PQR5)
  hydrogen sulfide + 3 NADP(+) + 3 H2O = sulfite + 3 NADPH + 4 H(+) [RHEA:13801]

Pathway: hydrogen sulfide biosynthesis (sulfur metabolism) in Variibacter gotjawalensis.
